MapMan bin: Chromatin organisation > post-translational histone modification > PRC1 bifunctional histone ubiquitination and methylation reader complex > associated factors > methylation reader (Alfin)
Species: Brassica napus
Database: MapMan bin assignment (PLAZA 5.0)
Identifier: 12.3.6.2.2
Parent bin: Chromatin organisation > post-translational histone modification > PRC1 bifunctional histone ubiquitination and methylation reader complex > associated factors

Genes assigned to this bin (33):
- A02p06280
- A02p39250
- A03p02390
- A03p10100
- A03p36940
- A05p38100
- A06p10560
- A06p22680
- A06p36670
- A06p43620
- A08p31950
- A09p05940
- A09p06810
- A09p23900
- A09p62080
- A10p19500
- A10p30720
- BNapus_Darmor_BZH_scaffold_38p01560
- C02p58850
- C03p02720
- C03p44730
- C03p68470
- C05p12430
- C05p56890
- C07p33250
- C07p41830
- C08p16750
- C08p45680
- C09p06520
- C09p30760
- C09p30770
- C09p55700
- C09p71210
